UMP biosynthesis via salvage pathway in Aeromicrobium flavum

Class: Pyrimidine metabolism. Proteins placed by automatic annotation (unreviewed entries).

Sub-pathway: UMP from uracil
Step 1 of 1: uracil phosphoribosyltransferase (EC 2.4.2.9). Genes: upp (AFL01nite_11970, A0A512HTY9)
  UMP + diphosphate = 5-phospho-alpha-D-ribose 1-diphosphate + uracil [RHEA:13017]
